One subsystem of EMBL GEMs Defluviimonas indica DSM 24802, a genome-scale metabolic model of Defluviimonas indica DSM 24802: 7 reactions and 6 genes.
The model file names no subsystems; reactions are grouped by the subsystem or pathway that their identifiers have in BiGG, VMH, KEGG or MetaCyc, so a group may be only a fragment of its pathway.

- H2O + 3'-AMP → Adenosine + Phosphate in the cytosol. 3  nucleotidase  3  AMP (EC 3.1.3.6), encoded by WP_092163925.1.
- H2O + 3'-UMP → Phosphate + Uridine in the cytosol. 3  nucleotidase  3  UMP (EC 3.1.3.6), encoded by WP_092163925.1.
- H2O + 3'-cmp → Cytidine + Phosphate in the cytosol. 3  nucleotidase  3  cMP (EC 3.1.3.6), encoded by WP_092163925.1.
- H2O + 3'-GMP → Guanosine + Phosphate in the cytosol. 3  nucleotidase  guanosine 3  phosphate (EC 3.1.3.6), encoded by WP_092163925.1.
- ATP + N2-Formyl-N1-(5-phospho-D-ribosyl)glycinamide + L-Glutamine + H2O → ADP + 2-(Formamido)-N1-(5-phospho-D-ribosyl)acetamidine + L-Glutamate + 2 H+ + Phosphate in the cytosol. Phosphoribosylformylglycinamidine synthase (EC 6.3.5.3), encoded by WP_035838972.1 and WP_035840839.1 and WP_035843439.1.
- ATP + 2-(Formamido)-N1-(5-phospho-D-ribosyl)acetamidine → ADP + 5-amino-1-(5-phospho-D-ribosyl)imidazole + H+ + Phosphate in the cytosol. Phosphoribosylaminoimidazole synthetase (EC 6.3.3.1), encoded by WP_035839958.1.
- 2 H2O + O2 + Urate → Allantoin + CO2 + Hydrogen peroxide in the cytosol. Uricase (EC 1.7.3.3), encoded by WP_035845909.1.

Genes: WP_092163925.1, WP_035839958.1, WP_035838972.1, WP_035840839.1, WP_035843439.1, WP_035845909.1

Subsystem: Nucleotides and nucleic acids